Biosynthesis of vancomycin group antibiotics - Thauera humireducens Piv1
KEGG pathway thau01055
Organism: Thauera humireducens Piv1 (Prokaryotes > Bacteria > Betaproteobacteria > Thauera)
Genes are placed on KEGG's reference pathway by orthology. The organism may not use every step.
Class: Metabolism > Metabolism of terpenoids and polyketides

Reactions
- dTDP-glucose => dTDP-4-oxo-6-deoxy-D-glucose. dTDP-glucose <=> dTDP-4-oxo-6-deoxy-D-glucose + H2O (R06513, EC 4.2.1.46). Catalysed by dTDP-glucose 4,6-dehydratase: rfbB (C4PIVTH_3725).
- (S)-4-Hydroxymandelate => 4-Hydroxyphenylglyoxylate. (S)-4-Hydroxymandelate + Oxygen <=> 4-Hydroxyphenylglyoxylate + Hydrogen peroxide (R06633, EC 1.1.3.46). Catalysed by 4-hydroxymandelate oxidase: hmo (C4PIVTH_1905).
